Regulon: LOC103852197 targets (part 1 of 2)
Species: Brassica rapa
Database: PlantRegMap

Genes with the motif in their promoter (2021):
LOC103875236, LOC103844777, LOC103856136, LOC103871832, LOC103837838, LOC103836748, LOC103871924, LOC103846070, LOC103857756, LOC103843530, LOC103836215, LOC103843015, LOC103875201, LOC103835378, LOC103840511, LOC103846248, LOC103860604, LOC103847733, LOC103836996, LOC103851936, LOC103868283, LOC103873038, LOC103859196, LOC103844062, LOC103866926,
LOC103831631, LOC103861212, LOC103844164, LOC103857020, LOC103837679, LOC103872705, LOC103849251, LOC103828682, LOC103835301, LOC103833705, LOC103828820, LOC103829564, LOC103844371, LOC103866378, LOC103852012, LOC103870596, LOC103832427, LOC103873257, LOC103834111, LOC103850339, LOC103839119, LOC103857384, LOC103841127, LOC103838667, LOC103838519,
LOC103832589, LOC103845031, LOC103842146, LOC103840575, LOC103867110, LOC103832833, LOC103867431, LOC103851987, LOC103836043, LOC103859641, LOC103828532, LOC103850593, LOC103834410, LOC103830875, LOC103841656, LOC103836872, LOC103851902, LOC103859690, LOC103835791, LOC103875352, LOC103872828, LOC103855260, TRNAA-AGC, LOC103839071, LOC103832071,
LOC103832270, LOC103841816, LOC103854553, LOC103868824, LOC103867563, LOC103859444, LOC103829651, LOC103855151, LOC103859712, LOC103844593, LOC103872751, LOC103830788, LOC103867517, LOC103838382, LOC103844778, LOC103837519, LOC103857718, LOC103834049, LOC103830082, LOC103837773, LOC103855298, LOC103865832, LOC103844030, LOC103838829, LOC103859512,
LOC103872655, LOC103870470, LOC103833353, LOC103838245, LOC103862189, LOC103835760, LOC103856957, LOC103841232, LOC103854076, LOC103854283, LOC103851025, LOC103862061, LOC103852570, LOC103850907, LOC103832581, LOC103834093, LOC103855137, LOC103848428, LOC103868363, LOC103866176, LOC103830979, LOC103860780, LOC103842044, LOC103874879, LOC103866680,
LOC103847272, LOC103847270, LOC103841490, LOC103836949, LOC103855123, LOC103841436, LOC103853795, LOC103855280, LOC103844188, LOC103848870, LOC103851410, LOC103860554, LOC103841408, LOC103846832, LOC103872324, LOC103853754, LOC103836025, LOC103859239, LOC103833246, LOC103829124, LOC103856302, LOC103852116, LOC103839038, LOC103846875, LOC103865007,
LOC103873023, LOC103843156, LOC103842779, LOC103852546, LOC103857140, LOC103848571, LOC103858487, LOC103831342, LOC103828453, LOC103851226, LOC103841296, LOC103828073, LOC103837686, LOC103833038, LOC103831756, LOC103874363, LOC103847470, LOC103842570, LOC103871675, LOC103848961, LOC103847243, LOC103837600, LOC103846648, LOC103854867, LOC103862751,
LOC103874962, LOC103849740, LOC103852220, LOC103848786, LOC103834497, LOC103865017, LOC103857473, LOC103851681, LOC103842420, LOC103850543, LOC103842541, LOC103856442, LOC103843514, LOC103843920, LOC103860854, LOC103846697, LOC103848976, LOC103839057, LOC103831543, LOC103859434, LOC103867399, LOC103829367, LOC103841475, LOC103873429, LOC103872718,
LOC103834766, LOC103856714, LOC103839936, LOC103832901, LOC103849203, LOC103865527, LOC103874975, LOC103867038, LOC103852452, LOC103855812, TRNAL-CAA, LOC103845615, LOC103858039, LOC103859664, LOC103874481, LOC103856349, LOC103870973, LOC103862041, LOC103864716, LOC103861000, LOC103863780, LOC103827840, LOC103844085, LOC103866048, LOC103862431,
LOC103869441, LOC103840927, LOC103842932, LOC103855942, LOC103874630, LOC103860159, LOC103832327, LOC103874685, LOC103846380, LOC103831683, LOC103862672, LOC103843269, LOC103854533, LOC103863626, LOC103842584, LOC103832497, LOC103861731, LOC103866448, LOC103855431, LOC103870776, LOC103867133, LOC103855394, LOC103867039, LOC103869216, LOC103840275,
LOC103847216, LOC103869139, LOC103863550, LOC103855366, LOC103841640, LOC103868970, LOC103835472, LOC103854399, LOC103866034, LOC103862783, LOC103830845, LOC103853407, LOC103835856, LOC103856779, LOC103833623, LOC103842882, LOC103833154, LOC103850107, LOC103831542, LOC103829454, LOC103853830, LOC103873580, LOC103858933, LOC103875265, LOC103841013,
LOC103859990, LOC103870546, LOC103855233, LOC103841559, LOC103874907, LOC103866695, LOC103845383, LOC103853341, LOC103862377, LOC103838532, LOC103845474, LOC103837244, LOC103843439, LOC103855361, LOC103845708, LOC103837107, LOC103858948, LOC103872856, LOC103848551, LOC103862788, LOC103839237, LOC103867540, LOC103833641, LOC103862446, LOC103838836,
LOC103852845, LOC103832546, LOC103856375, LOC103870539, LOC103835043, LOC103867089, TRNAR-CCU, LOC103870946, LOC103858164, LOC103858372, LOC103839166, LOC103847074, LOC103848219, LOC103834913, LOC103852757, LOC103859286, LOC103862121, LOC103856479, LOC103847397, LOC103831403, LOC103844114, LOC103861353, LOC103869896, LOC103846565, LOC103860297,
LOC103828157, LOC103874818, LOC103873021, LOC103837952, LOC103844943, LOC103857467, LOC103827645, LOC103829495, LOC103872924, LOC103860921, LOC103860200, LOC103841996, LOC103849859, LOC103856744, LOC103845935, LOC103862691, LOC103866890, LOC103852454, LOC103844275, LOC103844233, LOC103834656, LOC103861358, LOC103843673, LOC103846944, LOC103830247,
LOC103827892, LOC103852040, LOC103846823, LOC103827884, LOC103873024, LOC103829120, LOC103855755, LOC103832795, LOC103849118, LOC103844143, LOC103857016, LOC103868419, LOC103845975, LOC103865529, LOC103838113, LOC103861380, LOC103831792, LOC103859880, LOC103833794, LOC103873153, LOC103869445, LOC103852425, LOC103854480, LOC103829824, LOC103862789,
LOC103864486, LOC103867187, LOC103844505, LOC103843323, LOC103862733, LOC103847219, LOC103842404, LOC103844998, LOC103837290, LOC103866978, LOC103829795, LOC103847890, LOC103854392, LOC103849083, LOC103874427, LOC103853693, LOC103854654, LOC103871507, LOC103839719, LOC103832549, LOC103851900, LOC103846299, LOC103865489, LOC103858473, LOC103847059,
LOC103843168, LOC103839488, LOC103863979, LOC103836710, LOC103871929, LOC103836196, LOC103831794, LOC103830254, LOC103839737, LOC103838525, LOC103849055, LOC103871090, LOC103828968, LOC103869578, LOC103851796, LOC103867455, LOC103871674, LOC103836350, LOC103831244, LOC103833500, LOC103862278, LOC103858968, LOC103842234, LOC103839568, LOC103856923,
LOC103837929, LOC103852195, LOC103863393, LOC103854013, LOC103860469, LOC103836769, LOC103867377, LOC103837172, LOC103832575, LOC103860893, LOC103848260, LOC103833807, LOC103855574, LOC103836024, LOC103866544, LOC103845100, LOC103871091, LOC103851214, LOC103849470, LOC103831354, LOC103832095, LOC103849231, LOC103836421, LOC103832483, LOC103849295,
LOC103828669, LOC103838951, LOC103868373, LOC103873921, LOC103834188, LOC103831578, LOC103834617, LOC103845952, LOC103832052, LOC103857732, LOC103836096, LOC103851189, LOC103853807, LOC103841077, LOC103846885, LOC103862341, LOC103844154, LOC103839955, LOC103836097, LOC103865968, LOC103864416, LOC103871544, LOC103874771, LOC103840904, LOC103846322,
LOC103831242, LOC103874674, LOC103829747, LOC103831923, LOC103827520, LOC103862444, LOC103867630, LOC103853494, LOC103835908, LOC103850117, LOC103862517, LOC103846357, LOC103836429, LOC103832591, LOC103837359, LOC103841861, LOC103865096, LOC103853805, LOC103834515, LOC103870010, LOC103859491, LOC103873189, LOC103830172, LOC103870071, LOC103842540,
LOC103868933, LOC103851068, LOC103857165, LOC103874412, LOC103836837, LOC103860643, LOC103835859, LOC103847268, LOC103836618, LOC103853376, LOC103869615, LOC103855426, LOC103845169, LOC103856226, LOC103847519, LOC103850651, LOC103842961, LOC103872400, LOC103852896, LOC103832422, LOC103861076, LOC103870531, LOC103841545, LOC103874881, LOC103858285,
LOC103846737, LOC103872349, LOC103844701, LOC103853658, LOC103861977, LOC103829617, LOC103832101, LOC103838614, LOC103834259, LOC103832367, LOC103830843, LOC103845585, LOC103858005, LOC103850608, LOC103840314, LOC103844993, LOC103857727, LOC103832794, LOC103830193, LOC103870358, LOC103855651, LOC103827842, LOC103846602, LOC103839760, LOC103873941,
LOC103858556, LOC103873964, LOC103839824, LOC103835875, LOC103857236, LOC103853587, TRNAG-GCC, LOC103861968, LOC103872921, LOC103862966, LOC103870907, LOC103874289, LOC103848569, LOC103854079, LOC103842300, LOC103842129, LOC103864098, LOC103871842, LOC103845896, LOC103857572, LOC103847102, LOC103847836, LOC103872080, LOC103844634, LOC103861573,
LOC103828894, LOC103873919, LOC103846839, LOC103836608, LOC103835022, LOC103851039, LOC103838643, LOC103872447, LOC103848497, LOC103845594, LOC103827981, TRNAS-CGA, LOC103842657, LOC103829758, LOC103838155, LOC103837881, LOC103855124, LOC103836038, LOC103857350, LOC103856976, TRNAS-UGA, LOC103852041, LOC103849681, LOC103840790, LOC103828797,
LOC103827860, LOC103841413, LOC103855829, LOC103836133, LOC103829144, LOC103875098, LOC103840854, LOC103872491, LOC103834638, LOC103866093, LOC103842825, LOC103843424, LOC103868192, LOC103870088, LOC103850951, LOC103849070, LOC103831556, LOC103856099, LOC103834364, LOC103874606, LOC103840671, LOC103860968, LOC103865049, LOC103858160, LOC103842701,
LOC103851881, LOC103831979, LOC103848448, LOC103838512, LOC103868057, LOC103840181, LOC103858264, LOC103867683, LOC103835402, LOC103864273, LOC103834901, LOC103847708, LOC103857901, LOC103854187, LOC103839633, LOC103865348, LOC103855071, LOC103857078, LOC103856922, LOC103831595, LOC103835653, LOC103869572, LOC103852484, LOC103843565, LOC103830191,
LOC103831977, LOC103842048, LOC103870687, LOC103871470, LOC103839762, LOC103829428, LOC103867274, LOC103854562, LOC103837260, LOC103866346, LOC103869411, LOC103850604, LOC103839665, LOC103841241, LOC103857610, LOC103834947, LOC103861500, LOC103846433, LOC103858621, LOC103840411, LOC103845270, LOC103841919, LOC103869421, LOC103859386, LOC103852485,
LOC103842405, LOC103872082, LOC103863782, LOC103834636, LOC103853825, LOC103867142, LOC103845011, LOC103873818, LOC103834253, LOC103839175, LOC103843352, LOC103841570, LOC103829745, LOC103871819, LOC103856681, LOC103843910, LOC103860382, LOC103829709, LOC103851055, LOC103834894, LOC103867135, LOC103851050, LOC103842190, LOC103874406, LOC103837752,
LOC103858396, LOC103864261, LOC103867087, LOC103858270, LOC103856034, LOC103861837, LOC103855478, LOC103847725, LOC103868873, LOC103862146, LOC103870125, LOC103840030, LOC103838016, LOC103843965, LOC103865047, LOC103863118, LOC103866914, LOC103858884, LOC103840043, LOC103865249, LOC103870623, LOC103857757, LOC103840412, LOC103854754, LOC103868720,
LOC103862979, LOC103874024, LOC103839248, LOC103839781, LOC103869872, LOC103829498, LOC103838649, LOC103852791, LOC103870817, LOC103827717, LOC103840552, LOC103860782, LOC103830876, LOC103860937, LOC103865437, LOC103850296, LOC103843744, LOC103868522, LOC103861554, LOC103832680, LOC103856831, LOC103869460, LOC103839263, LOC103861135, LOC103865384,
LOC103832096, LOC103832580, LOC103846813, LOC103855745, LOC103842383, LOC103840046, LOC103828877, LOC103868913, LOC103836129, LOC103837198, LOC103863039, LOC103859951, LOC103837002, LOC103844051, LOC103832432, LOC103851188, LOC103852564, LOC103846948, LOC103851642, LOC103844849, LOC103853098, LOC103868729, LOC103872650, LOC103844090, LOC103866432,
LOC103866094, LOC103836694, LOC103847315, LOC103865334, LOC103873538, LOC103845536, LOC103855059, LOC103847073, LOC103870005, LOC103863107, LOC103871143, LOC103859814, LOC103859373, LOC103830906, LOC103827906, LOC103870925, LOC103871136, LOC103832579, LOC103854865, LOC103831906, LOC103869355, LOC103869893, LOC103834753, LOC103866231, LOC103838131,
LOC103829551, LOC103866313, LOC103827931, LOC103837334, LOC103863366, LOC103834743, LOC103857486, LOC103831530, LOC103249170, LOC103855880, LOC103871782, LOC103875135, LOC103867480, LOC103834649, LOC103861381, LOC103850281, LOC103847432, LOC103845171, LOC103838715, LOC103841148, LOC103842874, LOC103871939, LOC103860664, LOC103842574, LOC103841642,
LOC103843499, LOC103854427, LOC103869894, LOC103833651, LOC103867285, LOC103867675, LOC103872053, LOC103863421, LOC103873943, LOC103842948, LOC103851018, LOC103856459, LOC103833792, LOC103835721, LOC103845272, LOC103871288, LOC103849252, LOC103861764, LOC103854489, LOC103865932, LOC103862337, LOC103858617, LOC103870475, LOC103860174, LOC103845686,
LOC103856333, LOC103832562, LOC103863982, LOC103872710, LOC103843947, LOC103841891, LOC103837684, LOC103863552, LOC103847241, LOC103828034, LOC103854586, LOC103874282, LOC103859149, LOC103848054, LOC103859344, LOC103836668, LOC103829360, LOC103849618, LOC103854551, LOC103837315, LOC103871896, LOC103837187, LOC103854026, LOC103848751, LOC103869699,
LOC103864919, LOC103828800, LOC103828214, LOC103829046, LOC103872636, LOC103846455, LOC103836817, LOC103838625, LOC103858434, LOC103833735, LOC103848941, LOC103842875, LOC103847511, LOC103841455, LOC103870321, LOC103850671, LOC103861091, LOC103869648, LOC103850153, LOC103859570, LOC103874177, LOC103835326, LOC103835285, LOC103845137, LOC103873196,
LOC103861472, LOC103854861, LOC103850341, LOC103843975, LOC103871714, LOC103856270, LOC103859086, LOC103839903, LOC103849760, TRNAL-CAG, LOC103866931, LOC103844608, LOC103866844, LOC103833785, LOC103847037, LOC103867410, LOC103852618, LOC103873270, LOC103843381, LOC103862930, LOC103841955, LOC103832548, LOC103838291, LOC103860932, LOC103832077,
LOC103838384, LOC103875170, LOC103829524, LOC103853338, LOC103841262, LOC103861070, LOC103855183, LOC103840205, LOC103836206, LOC103860465, LOC103871995, LOC103869849, LOC103843948, TRNAR-ACG, LOC103855561, LOC103869667, LOC103835642, LOC103873010, LOC103830982, LOC103865496, LOC103846358, LOC103858832, LOC103874266, LOC103855988, LOC103832519,
LOC103865919, LOC103840140, LOC103871875, LOC103837560, LOC103859208, LOC103831007, LOC103843885, LOC103863746, LOC103836604, LOC103853379, LOC103830611, LOC103836082, LOC103861574, LOC103835330, LOC103845104, LOC103856795, LOC103868252, LOC103836128, LOC103859965, LOC103851633, LOC103837823, LOC103831682, LOC103843330, LOC103835341, LOC103873691,
LOC103847840, LOC103866230, LOC103842931, LOC103843949, LOC103852636, LOC103869100, LOC103834112, LOC103839909, LOC103870573, LOC103832516, LOC103847301, LOC103858860, LOC103874351, LOC103864270, LOC103873687, LOC103869213, LOC103855065, LOC103861651, LOC103857323, LOC103870827, LOC103867449, LOC103830031, LOC103827633, LOC103872290, LOC103830492,
LOC103838149, LOC103867571, LOC103840967, LOC103831887, LOC103862258, LOC103848725, LOC103869356, LOC103842503, LOC103854387, LOC103850941, LOC103845797, LOC103859101, LOC103830136, LOC103841596, LOC103867051, LOC103838235, LOC103848705, LOC103870375, LOC103873470, LOC103844424, LOC103855421, LOC103856403, LOC103866518, LOC103836348, LOC103869501
